One subsystem of AGORA2 Enterococcus massiliensis DSM 100308, a genome-scale metabolic model of Enterococcus massiliensis DSM 100308, version 2.01: 3 reactions and 3 genes.

- ATP + GTP → AMP + Guanosine 3-diphosphate 5-triphosphate + H+ in the cytosol. GTP diphosphokinase (EC 2.7.6.5), encoded by BN1875_RS05225 or BN1875_RS06075.
- ATP + Riboflavin → ADP + FMN + H+ in the cytosol. Riboflavin Kinase (EC 2.7.1.26), encoded by BN1875_RS00935.
- ATP + FMN + H+ → FAD + Diphosphate in the cytosol. FMN Adenylyltransferase (EC 2.7.7.2), encoded by BN1875_RS00935.

Genes: BN1875_RS00935, BN1875_RS05225, BN1875_RS06075

Subsystem: Vitamin B2 metabolism